Organism: Conexibacter woesei DSM 14684. Proteins placed by automatic annotation (unreviewed entries).

Member: phenylacetate--CoA ligase (EC 6.2.1.30). Genes: Cwoe_2189 (D3F5E7)
  2-phenylacetate + ATP + CoA = phenylacetyl-CoA + AMP + diphosphate [RHEA:20956]

Pathway: phenylacetate degradation (aromatic compound metabolism) in Conexibacter woesei DSM 14684.
